Organism: Kuraishia capsulata CBS 1993. Proteins placed by automatic annotation (unreviewed entries).

Member: diacylglycerol O-acyltransferase (EC 2.3.1.20). Genes: KUCA_T00002736001 (W6MNX4)
  an acyl-CoA + a 1,2-diacyl-sn-glycerol = a triacyl-sn-glycerol + CoA [RHEA:10868]

Pathway: triacylglycerol biosynthesis (glycerolipid metabolism) in Kuraishia capsulata CBS 1993.
